Pyruvate metabolism in Geoglobus acetivorans
Subsystem of KBase model GCF_000789255.1, a genome-scale metabolic model of Geoglobus acetivorans. It holds 6 reactions and 8 genes.
The model file names no subsystems; reactions are grouped by the subsystem or pathway that their identifiers have in BiGG, VMH, KEGG or MetaCyc, so a group may be only a fragment of its pathway.

1. phosphate:oxaloacetate carboxy-lyase (adding phosphate;phosphoenolpyruvate-forming) (rxn00251_c0), EC 4.1.1.31
   Phosphate + Oxaloacetate + H+ ⇌ H2O + CO2 + Phosphoenolpyruvate  (cytosol)
   Genes: ppcA
   KEGG R00345

2. Acetyl phosphate phosphohydrolase (rxn00227_c0), EC 3.6.1.7
   H2O + Acetylphosphate → Phosphate + Acetate + H+  (cytosol)
   Genes: GACE_RS07825
   KEGG R00317

3. (S)-Malate:NADP+ oxidoreductase(oxaloacetate-decarboxylating) (rxn00161_c0), EC 1.1.1.40
   NADP + L-Malate → NADPH + CO2 + Pyruvate  (cytosol)
   Genes: GACE_RS02095
   KEGG R00216

4. ATP:pyruvate,water phosphotransferase (rxn00147_c0), EC 2.7.9.2
   H2O + ATP + Pyruvate → Phosphate + AMP + Phosphoenolpyruvate + 3 H+  (cytosol)
   Genes: ppsA
   KEGG R00199

5. Acetyl-CoA:formate C-acetyltransferase (rxn00157_c0), EC 2.3.1.54
   Acetyl-CoA + Formate ⇌ CoA + Pyruvate  (cytosol)
   Genes: GACE_RS01165 or GACE_RS01170
   KEGG R00212

6. (R)-S-Lactoylglutathione hydrolase (rxn01274_c0), EC 3.1.2.6
   H2O + (R)-S-Lactoylglutathione → GSH + H+ + D-Lactate  (cytosol)
   Genes: GACE_RS07970 and GACE_RS09645
   KEGG R01736

Genes: ppsA, ppcA, GACE_RS07825, GACE_RS02095, GACE_RS07970, GACE_RS09645, GACE_RS01165, GACE_RS01170